MapMan bin: Vesicle trafficking > post-Golgi trafficking > clathrin coated vesicle (CCV) machinery > clathrin triskelion structure > light chain
Species: Glycine max
Database: MapMan bin assignment (PLAZA 5.0)
Identifier: 22.3.1.1.2
Parent bin: Vesicle trafficking > post-Golgi trafficking > clathrin coated vesicle (CCV) machinery > clathrin triskelion structure

Genes assigned to this bin (7):
LOC100783050, LOC100788673, LOC100808804, LOC100813474, LOC100817703, LOC100818117, LOC100820255
